IMP biosynthesis via de novo pathway in Nostocoides jenkinsii Ben 74

Class: Purine metabolism. Proteins placed by automatic annotation (unreviewed entries).

Sub-pathway: IMP from 5-formamido-1-(5-phospho-D-ribosyl)imidazole-4-carboxamide
Step 1 of 1: IMP cyclohydrolase (EC 3.5.4.10); phosphoribosylaminoimidazolecarboxamide formyltransferase (EC 2.1.2.3). Genes: purH (BN13_170050, A0A077M7D1)
  IMP + H2O = 5-formamido-1-(5-phospho-D-ribosyl)imidazole-4-carboxamide [RHEA:18445]
  (6R)-10-formyltetrahydrofolate + 5-amino-1-(5-phospho-beta-D-ribosyl)imidazole-4-carboxamide = 5-formamido-1-(5-phospho-D-ribosyl)imidazole-4-carboxamide + (6S)-5,6,7,8-tetrahydrofolate [RHEA:22192]

Sub-pathway: N(1)-(5-phospho-D-ribosyl)glycinamide from 5-phospho-alpha-D-ribose 1-diphosphate
Step 1 of 2: amidophosphoribosyltransferase (EC 2.4.2.14). Genes: purF (BN13_60040, A0A077MBY9)
  5-phospho-beta-D-ribosylamine + L-glutamate + diphosphate = 5-phospho-alpha-D-ribose 1-diphosphate + L-glutamine + H2O [RHEA:14905]
Step 2 of 2: phosphoribosylamine--glycine ligase (EC 6.3.4.13). Genes: purD (BN13_810006, A0A077MFA9)
  5-phospho-beta-D-ribosylamine + glycine + ATP = N(1)-(5-phospho-beta-D-ribosyl)glycinamide + ADP + phosphate + H(+) [RHEA:17453]

Sub-pathway: N(2)-formyl-N(1)-(5-phospho-D-ribosyl)glycinamide from N(1)-(5-phospho-D-ribosyl)glycinamide (10-formyl THF route)
Step 1 of 1: phosphoribosylglycinamide formyltransferase 1 (EC 2.1.2.2). Genes: purN (BN13_170049, A0A077MCM8)
  N(1)-(5-phospho-beta-D-ribosyl)glycinamide + (6R)-10-formyltetrahydrofolate = N(2)-formyl-N(1)-(5-phospho-beta-D-ribosyl)glycinamide + (6S)-5,6,7,8-tetrahydrofolate + H(+) [RHEA:15053]

Sub-pathway: 5-amino-1-(5-phospho-D-ribosyl)imidazole from N(2)-formyl-N(1)-(5-phospho-D-ribosyl)glycinamide
Step 1 of 2: phosphoribosylformylglycinamidine synthase (EC 6.3.5.3). Genes: purL (BN13_250040, A0A077MDJ4)
  N(2)-formyl-N(1)-(5-phospho-beta-D-ribosyl)glycinamide + L-glutamine + ATP + H2O = 2-formamido-N(1)-(5-O-phospho-beta-D-ribosyl)acetamidine + L-glutamate + ADP + phosphate + H(+) [RHEA:17129]
Step 2 of 2: phosphoribosylformylglycinamidine cyclo-ligase (EC 6.3.3.1). Genes: purM (BN13_60037, A0A077M9U5)
  2-formamido-N(1)-(5-O-phospho-beta-D-ribosyl)acetamidine + ATP = 5-amino-1-(5-phospho-beta-D-ribosyl)imidazole + ADP + phosphate + H(+) [RHEA:23032]

Sub-pathway: 5-amino-1-(5-phospho-D-ribosyl)imidazole-4-carboxylate from 5-amino-1-(5-phospho-D-ribosyl)imidazole (N5-CAIR route)
Step 1 of 2: 5-(carboxyamino)imidazole ribonucleotide synthase (EC 6.3.4.18). Genes: purK (BN13_920013, A0A077MCH4)
  5-amino-1-(5-phospho-beta-D-ribosyl)imidazole + hydrogencarbonate + ATP = 5-carboxyamino-1-(5-phospho-D-ribosyl)imidazole + ADP + phosphate + 2 H(+) [RHEA:19317]
Step 2 of 2: 5-(carboxyamino)imidazole ribonucleotide mutase (EC 5.4.99.18). Genes: purE (BN13_920012, A0A077MFS9)
  5-carboxyamino-1-(5-phospho-D-ribosyl)imidazole + H(+) = 5-amino-1-(5-phospho-D-ribosyl)imidazole-4-carboxylate [RHEA:13193]

Sub-pathway: 5-amino-1-(5-phospho-D-ribosyl)imidazole-4-carboxamide from 5-amino-1-(5-phospho-D-ribosyl)imidazole-4-carboxylate
Step 1 of 2: phosphoribosylaminoimidazolesuccinocarboxamide synthase (EC 6.3.2.6). Genes: purC (BN13_810005, A0A077MDL2)
  5-amino-1-(5-phospho-D-ribosyl)imidazole-4-carboxylate + L-aspartate + ATP = (2S)-2-[5-amino-1-(5-phospho-beta-D-ribosyl)imidazole-4-carboxamido]succinate + ADP + phosphate + 2 H(+) [RHEA:22628]
Step 2 of 2: adenylosuccinate lyase (EC 4.3.2.2). Genes: purB (BN13_10018, A0A077M670)
  (2S)-2-[5-amino-1-(5-phospho-beta-D-ribosyl)imidazole-4-carboxamido]succinate = 5-amino-1-(5-phospho-beta-D-ribosyl)imidazole-4-carboxamide + fumarate [RHEA:23920]
  N(6)-(1,2-dicarboxyethyl)-AMP = fumarate + AMP [RHEA:16853]

Sub-pathway: formate from 10-formyl-5,6,7,8-tetrahydrofolate
Step 1 of 1: formyltetrahydrofolate deformylase (EC 3.5.1.10). Genes: purU (BN13_40036, A0A077MA59)
  (6R)-10-formyltetrahydrofolate + H2O = (6S)-5,6,7,8-tetrahydrofolate + formate + H(+) [RHEA:19833]
